676794162 targets
Sisymbrium irio, PlantRegMap

Method: promoter motif matches that lie in conserved elements or pass the FunTFBS conservation filter

Targets with a functional binding site (FunTFBS) (30):
676707864, 676713648, 676713714, 676725938, 676728498, 676735520, 676737834, 676737982, 676739262, 676739750, 676741672, 676742790, 676742932, 676744374, 676746728, 676751326, 676754492, 676757298, 676760390, 676760392, 676763874, 676764870, 676764990, 676764992, 676771690,
676781016, 676781496, 676783652, 676783724, 676783770

Targets with a motif in a conserved element (128):
676708042 676708060 676708334 676709550 676709700 676711016 676711146 676712580 676712716 676713224 676714734 676714750 676714842 676716484 676716532 676716666 676717408 676718012 676718040 676719836 676720748 676721290 676721658 676723056 676723154
676723488 676725210 676726174 676726904 676727148 676727270 676727418 676727606 676727970 676728510 676729598 676729662 676731318 676731846 676733712 676734080 676734990 676735712 676735720 676735900 676736100 676736402 676736646 676737240 676737924
676740582 676742176 676742278 676742768 676742820 676742882 676743004 676743062 676745724 676746744 676747004 676747158 676747210 676749314 676749592 676751244 676751834 676751886 676751932 676752152 676752306 676752646 676753436 676753458 676753788
676754438 676754472 676754792 676755456 676755782 676756046 676756694 676756794 676758348 676760192 676760220 676760904 676761480 676762156 676763676 676763678 676765434 676765734 676766118 676771412 676772286 676773474 676773500 676773772 676774580
676774806 676777764 676778086 676778844 676778866 676779906 676780134 676780866 676781082 676781696 676781698 676782236 676784738 676785388 676785644 676785760 676787398 676787470 676789446 676789454 676789518 676790156 676790722 676790996 676791446
676792628 676794510 676794660
